Organism: Capsicum annuum
Source: MapMan bin assignment (PLAZA 5.0)

Subunit alpha (3):
CAN.G309.20, CAN.G2109.2, CAN.G149.7

Subunit beta (3):
CAN.G184.12, CAN.G270.13, CAN.G438.7

MapMan bin: Photosynthesis > calvin cycle > ribulose-1,5-bisphosphat carboxylase/oxygenase (RuBisCo) activity > RuBisCo assembly > CPN60 chaperonin heterodimer
Identifier: 1.2.1.2.1
Parent bin: Photosynthesis > calvin cycle > ribulose-1,5-bisphosphat carboxylase/oxygenase (RuBisCo) activity > RuBisCo assembly
Child terms with annotated genes: Photosynthesis > calvin cycle > ribulose-1,5-bisphosphat carboxylase/oxygenase (RuBisCo) activity > RuBisCo assembly > CPN60 chaperonin heterodimer > subunit alpha (3); Photosynthesis > calvin cycle > ribulose-1,5-bisphosphat carboxylase/oxygenase (RuBisCo) activity > RuBisCo assembly > CPN60 chaperonin heterodimer > subunit beta (3)
